MapMan bin: Vesicle trafficking > endocytic trafficking > Retromer-mediated protein recycling > Retromer complex > component VPS26
Species: Zostera marina
Database: MapMan bin assignment (PLAZA 5.0)
Identifier: 22.4.2.1.3
Parent bin: Vesicle trafficking > endocytic trafficking > Retromer-mediated protein recycling > Retromer complex

Genes assigned to this bin (2):
- Zosma05g05160
- Zosma06g10400
